One subsystem of EMBL GEMs Lactobacillus bifermentans DSM 20003, a genome-scale metabolic model of Lactobacillus bifermentans DSM 20003: 22 reactions and 23 genes.
The model file names no subsystems; reactions are grouped by the subsystem or pathway that their identifiers have in BiGG, VMH, KEGG or MetaCyc, so a group may be only a fragment of its pathway.

1. Phosphoribosylaminoimidazole carboxylase, EC 6.3.4.18
   5-amino-1-(5-phospho-D-ribosyl)imidazole + ATP + Bicarbonate => 5-phosphoribosyl-5-carboxyaminoimidazole + ADP + H+ + Phosphate  (cytosol)
   Genes: WP_057905770.1

2. Phosphoribosylaminoimidazole carboxylase (mutase rxn), EC 5.4.99.18
   5-amino-1-(5-phospho-D-ribosyl)imidazole-4-carboxylate <=> 5-phosphoribosyl-5-carboxyaminoimidazole  (cytosol)
   Genes: WP_057905120.1 or WP_057905770.1

3. Aspartate carbamoyltransferase, EC 2.1.3.2
   L-Aspartate + Carbamoyl phosphate => N-Carbamoyl-L-aspartate + H+ + Phosphate  (cytosol)
   Genes: WP_057905272.1

4. Dihydroorotase, EC 3.5.2.3
   (S)-Dihydroorotate + H2O <=> N-Carbamoyl-L-aspartate + H+  (cytosol)
   Genes: WP_057905271.1

5. CTP synthase (glutamine), EC 6.3.4.2
   ATP + L-Glutamine + H2O + UTP => ADP + CTP + L-Glutamate + 2 H+ + Phosphate  (cytosol)
   Genes: WP_057904312.1

6. Dihydoorotic acid dehydrogenase  irreversible, EC 1.3.99.11
   (S)-Dihydroorotate + O2 => Hydrogen peroxide + Orotate  (cytosol)
   Genes: WP_057905267.1 and WP_083483303.1

7. Orotate phosphoribosyltransferase, EC 2.4.2.10
   Orotidine 5'-phosphate + Diphosphate <=> Orotate + 5-Phospho-alpha-D-ribose 1-diphosphate  (cytosol)
   Genes: WP_057905265.1

8. Glutamine phosphoribosyldiphosphate amidotransferase, EC 2.4.2.14
   L-Glutamine + H2O + 5-Phospho-alpha-D-ribose 1-diphosphate => L-Glutamate + Diphosphate + 5-Phospho-beta-D-ribosylamine  (cytosol)
   Genes: WP_057905126.1

9. Phosphoribosylglycinamide synthase, EC 6.3.4.13
   ATP + Glycine + 5-Phospho-beta-D-ribosylamine <=> ADP + N1-(5-Phospho-D-ribosyl)glycinamide + H+ + Phosphate  (cytosol)
   Genes: WP_057905130.1

10. Phosphoribosylglycinamide formyltransferase, EC 2.1.2.2
   10-Formyltetrahydrofolate + N1-(5-Phospho-D-ribosyl)glycinamide <=> N2-Formyl-N1-(5-phospho-D-ribosyl)glycinamide + H+ + 5,6,7,8-Tetrahydrofolate  (cytosol)
   Genes: WP_057905128.1

11. Phosphoribosylaminoimidazolecarboxamide formyltransferase, EC 2.1.2.3
   10-Formyltetrahydrofolate + 5-Amino-1-(5-Phospho-D-ribosyl)imidazole-4-carboxamide <=> 5-Formamido-1-(5-phospho-D-ribosyl)imidazole-4-carboxamide + 5,6,7,8-Tetrahydrofolate  (cytosol)
   Genes: WP_057905129.1 or WP_057905709.1

12. IMP cyclohydrolase, EC 3.5.4.10
   H2O + IMP <=> 5-Formamido-1-(5-phospho-D-ribosyl)imidazole-4-carboxamide  (cytosol)
   Genes: WP_057905129.1 or WP_057905709.1

13. Orotidine-5'-phosphate decarboxylase, EC 4.1.1.23
   H+ + Orotidine 5'-phosphate => CO2 + UMP  (cytosol)
   Genes: WP_057905266.1

14. Phosphoribosylaminoimidazolesuccinocarboxamide synthase, EC 6.3.2.6
   5-amino-1-(5-phospho-D-ribosyl)imidazole-4-carboxylate + L-Aspartate + ATP => (S)-2-[5-Amino-1-(5-phospho-D-ribosyl)imidazole-4-carboxamido]succinate + ADP + H+ + Phosphate  (cytosol)
   Genes: WP_057905122.1

15. Adenylosuccinate lyase, EC 4.3.2.2
   (S)-2-[5-Amino-1-(5-phospho-D-ribosyl)imidazole-4-carboxamido]succinate <=> 5-Amino-1-(5-Phospho-D-ribosyl)imidazole-4-carboxamide + Fumarate  (cytosol)
   Genes: WP_057905082.1

16. Adenylsuccinate lyase, EC 4.3.2.2
   N6-(1,2-Dicarboxyethyl)-AMP <=> AMP + Fumarate  (cytosol)
   Genes: WP_057905082.1

17. Adenylosuccinate synthase, EC 6.3.4.4
   L-Aspartate + GTP + IMP => N6-(1,2-Dicarboxyethyl)-AMP + GDP + 2 H+ + Phosphate  (cytosol)
   Genes: WP_057905452.1

18. Guanylate kinase  GMPdATP, EC 2.7.4.8
   DATP + GMP <=> DADP + GDP  (cytosol)
   Genes: WP_057903193.1

19. GMP reductase, EC 1.7.1.7
   GMP + 2 H+ + NADPH => IMP + NADP+ + Ammonium  (cytosol)
   Genes: WP_057905721.1

20. IMP dehydrogenase, EC 1.1.1.205
   H2O + IMP + NAD+ => H+ + NADH + Xanthosine 5'-phosphate  (cytosol)
   Genes: WP_057903360.1 or WP_057903753.1

21. GMP synthase, EC 6.3.5.2
   ATP + Ammonium + Xanthosine 5'-phosphate => AMP + GMP + 2 H+ + Diphosphate  (cytosol)
   Genes: WP_057904866.1

22. GMP synthase, EC 6.3.5.2
   ATP + L-Glutamine + H2O + Xanthosine 5'-phosphate => AMP + L-Glutamate + GMP + 2 H+ + Diphosphate  (cytosol)
   Genes: WP_057904866.1 or WP_057905309.1

Genes: WP_057905082.1, WP_057905452.1, WP_057905129.1, WP_057905709.1, WP_057905770.1, WP_057905120.1, WP_057905272.1, WP_057904312.1, WP_057905267.1, WP_083483303.1, WP_057905271.1, WP_057905128.1, WP_057903193.1, WP_057905126.1, WP_057905721.1, WP_057904866.1, WP_057905309.1, WP_057903360.1, WP_057903753.1, WP_057905266.1, WP_057905265.1, WP_057905130.1, WP_057905122.1

Subsystem: Purine and Pyrimidine Biosynthesis